MapMan bin: Cellular respiration > oxidative phosphorylation > alternative NAD(P)H dehydrogenase activities > type-II NAD(P)H dehydrogenase activities > NAD(P)H dehydrogenase (NDA)
Species: Coffea canephora
Database: MapMan bin assignment (PLAZA 5.0)
Identifier: 2.4.2.1.1
Parent bin: Cellular respiration > oxidative phosphorylation > alternative NAD(P)H dehydrogenase activities > type-II NAD(P)H dehydrogenase activities

Genes assigned to this bin (2):
- Cc02_g12630
- Cc01_g14360
